A KEGG organism pathway
Organism: Marinobacter sp. JH2 (Prokaryotes > Bacteria > other Gammaproteobacteria > Marinobacter)
The steps and any description are KEGG's general ones. This genome's genes are matched to them by orthology.

[Reactions]
- UDP-alpha-D-galactose <=> UDP-glucose. UDP-glucose <=> UDP-alpha-D-galactose (R00291, EC 5.1.3.2). Catalysed by UDP-glucose 4-epimerase: MARI_12910, galE (MARI_14120).
- D-Tagatose 6-phosphate <=> D-Tagatose 1,6-bisphosphate. D-Tagatose 6-phosphate + ATP <=> D-Tagatose 1,6-bisphosphate + ADP (R03236, EC 2.7.1.11). Catalysed by ATP-dependent phosphofructokinase / diphosphate-dependent phosphofructokinase: pfp (MARI_20950).
- D-Glucose 1-phosphate <=> UDP-glucose. UTP + D-Glucose 1-phosphate <=> Diphosphate + UDP-glucose (R00289, EC 2.7.7.9). Catalysed by UTP--glucose-1-phosphate uridylyltransferase: gtaB (MARI_13280).
- D-Glucose 1-phosphate <=> alpha-D-Glucose 6-phosphate (R00959, EC 5.4.2.2). Catalysed by phosphomannomutase / phosphoglucomutase: MARI_30910.

[Compounds on the reference map, across all species]
UDP-glucose; D-Glucose; UDP-alpha-D-galactose; D-Fructose 6-phosphate; Sucrose; D-Fructose; D-Glucose 1-phosphate; Glycerone phosphate; Glycerol; D-Glyceraldehyde 3-phosphate; D-Galactose; myo-Inositol; D-Mannose; Lactose; alpha-D-Glucose; alpha-D-Galactose 1-phosphate; Raffinose; D-Glyceraldehyde; alpha-D-Glucose 6-phosphate; D-Sorbitol; D-Tagatose; D-Galactonate; alpha-D-Galactose; D-Tagatose 6-phosphate; D-Galactose 6-phosphate; N-Acetyl-D-galactosamine; 2-Dehydro-3-deoxy-D-galactonate; alpha-D-Galactosyl-(1->3)-1D-myo-inositol; 2-Dehydro-3-deoxy-6-phospho-D-galactonate; Stachyose; Galactitol; D-Galactosamine; D-Galactono-1,5-lactone; D-Galactono-1,4-lactone; UDP-alpha-D-galactofuranose; D-Tagatose 1,6-bisphosphate; Lactose 6'-phosphate; Melibiitol; Epimelibiose; 3-beta-D-Galactosyl-sn-glycerol; Melibiose; D-Gal alpha 1->6D-Gal alpha 1->6D-Glucose; Galactan; Galactitol 1-phosphate; N-Acetyl-D-galactosamine 6-phosphate; D-Galactosamine 6-phosphate

Name of this pathway: Galactose metabolism - Marinobacter sp. JH2
KEGG pathway marj00052
Class: Metabolism > Carbohydrate metabolism

[Related pathways]
- Glycolysis / Gluconeogenesis; Pentose phosphate pathway; Pentose and glucuronate interconversions; Fructose and mannose metabolism; Amino sugar and nucleotide sugar metabolism
